Organism: Renibacterium salmoninarum ATCC 33209. Proteins placed by automatic annotation (unreviewed entries).

Sub-pathway: NH(3) and pyruvate from L-alanine
Step 1 of 1: alanine dehydrogenase (EC 1.4.1.1). Genes: RSal33209_2832 (A9WTN5)
  L-alanine + NAD(+) + H2O = pyruvate + NH4(+) + NADH + H(+) [RHEA:18405]

Pathway: L-alanine degradation via dehydrogenase pathway (amino-acid degradation) in Renibacterium salmoninarum ATCC 33209.
